MapMan bin: Vesicle trafficking > post-Golgi trafficking > target membrane fusion > membrane fusion complexes > Qc-type SNARE components > SYP6-group component
Species: Arabidopsis thaliana
Database: MapMan bin assignment (PLAZA 5.0)
Identifier: 22.3.5.1.4.2
Parent bin: Vesicle trafficking > post-Golgi trafficking > target membrane fusion > membrane fusion complexes > Qc-type SNARE components

Genes assigned to this bin (1):
- SYP61 (syntaxin of plants 61)
